A KEGG organism pathway
Organism: Streptococcus suivaginalis (Prokaryotes > Bacteria > Bacilli > Streptococcus)
Genes are placed on KEGG's reference pathway by orthology. The organism may not use every step.
Only part of this genome's gene assignments is listed here.

Reactions
- GTP => Formamidopyrimidine nucleoside triphosphate. GTP + H2O <=> Formamidopyrimidine nucleoside triphosphate (R00428, EC 3.5.4.16). Catalysed by GTP cyclohydrolase IA: folE (PXH68_05550).
- Formamidopyrimidine nucleoside triphosphate => 2,5-Diaminopyrimidine nucleoside triphosphate. Formamidopyrimidine nucleoside triphosphate + H2O <=> 2,5-Diaminopyrimidine nucleoside triphosphate + Formate (R05046, EC 3.5.4.16). Catalysed by GTP cyclohydrolase IA: folE.
- 2,5-Diaminopyrimidine nucleoside triphosphate <=> 2,5-Diamino-6-(5'-triphosphoryl-3',4'-trihydroxy-2'-oxopentyl)-amino-4-oxopyrimidine (R05048, EC 3.5.4.16). Catalysed by GTP cyclohydrolase IA: folE.
- 2,5-Diamino-6-(5'-triphosphoryl-3',4'-trihydroxy-2'-oxopentyl)-amino-4-oxopyrimidine => 7,8-Dihydroneopterin 3'-triphosphate. 7,8-Dihydroneopterin 3'-triphosphate + H2O <=> 2,5-Diamino-6-(5'-triphosphoryl-3',4'-trihydroxy-2'-oxopentyl)-amino-4-oxopyrimidine (R04639, EC 3.5.4.16). Catalysed by GTP cyclohydrolase IA: folE.
- 7,8-Dihydroneopterin => 6-(Hydroxymethyl)-7,8-dihydropterin. 7,8-Dihydroneopterin <=> Glycolaldehyde + 6-(Hydroxymethyl)-7,8-dihydropterin (R03504, EC 4.1.2.25). Catalysed by 7,8-dihydroneopterin aldolase/epimerase/oxygenase: folB (PXH68_05540).
- 6-(Hydroxymethyl)-7,8-dihydropterin => 6-Hydroxymethyl-7,8-dihydropterin diphosphate. ATP + 6-(Hydroxymethyl)-7,8-dihydropterin <=> AMP + 6-Hydroxymethyl-7,8-dihydropterin diphosphate (R03503, EC 2.7.6.3). Catalysed by 2-amino-4-hydroxy-6-hydroxymethyldihydropteridine diphosphokinase: folK (PXH68_05535).
- 6-(Hydroxymethyl)-7,8-dihydropterin => Dihydropteroate. 6-(Hydroxymethyl)-7,8-dihydropterin + 4-Aminobenzoate <=> Dihydropteroate + H2O (R03066, EC 2.5.1.15). Catalysed by dihydropteroate synthase: folP (PXH68_05545).
- 6-Hydroxymethyl-7,8-dihydropterin diphosphate => Dihydropteroate. 6-Hydroxymethyl-7,8-dihydropterin diphosphate + 4-Aminobenzoate <=> Diphosphate + Dihydropteroate (R03067, EC 2.5.1.15). Catalysed by dihydropteroate synthase: folP.
- 7,8-Dihydroneopterin => 7,8-Dihydroxanthopterin. 7,8-Dihydroneopterin + Oxygen <=> 7,8-Dihydroxanthopterin + Formate + Glycolaldehyde (R11037, EC 1.13.11.81). Catalysed by 7,8-dihydroneopterin aldolase/epimerase/oxygenase: folB.
- 7,8-Dihydroneopterin <=> 7,8-Dihydromonapterin (R11073, EC 5.1.99.8). Catalysed by 7,8-dihydroneopterin aldolase/epimerase/oxygenase: folB.

This pathway is Folate biosynthesis - Streptococcus suivaginalis.
KEGG pathway ssuv00790
Class: Metabolism > Metabolism of cofactors and vitamins
